Citric Acid Cycle in Thermus aquaticus Y51MC23
Subsystem of EMBL GEMs Thermus aquaticus Y51MC23, a genome-scale metabolic model of Thermus aquaticus Y51MC23. It holds 12 reactions and 18 genes.
The model file names no subsystems; reactions are grouped by the subsystem or pathway that their identifiers have in BiGG, VMH, KEGG or MetaCyc, so a group may be only a fragment of its pathway.

1. Oxoglutarate dehydrogenase (dihydrolipoamide S-succinyltransferase) (AKGDb), EC 2.3.1.61
   Coenzyme A + S Succinyldihydrolipoamide -> Succinyl-CoA + Dihydrolipoamide  (cytosol)
   Genes: WP_003047095.1 or WP_060473971.1

2. Succinyl-CoA synthetase (ADP-forming) (SUCOAS), EC 6.2.1.5
   ATP + Coenzyme A + Succinate <-> ADP + Phosphate + Succinyl-CoA  (cytosol)
   Genes: WP_003047932.1 and WP_003047935.1

3. 2-Oxogluterate dehydrogenase (AKGDH), EC 2.3.1.61
   2-Oxoglutarate + Coenzyme A + Nicotinamide adenine dinucleotide -> CO2 + Nicotinamide adenine dinucleotide - reduced + Succinyl-CoA  (cytosol)
   Genes: (WP_003047036.1 and WP_003047092.1 and WP_003047095.1) or (WP_003047092.1 and WP_003047095.1 and WP_003047098.1)

4. Fumarate reductase (FRD2)
   Fumarate + Menaquinol 8 -> Menaquinone 8 + Succinate  (cytosol)
   Genes: WP_003046102.1 and WP_003046104.1 and WP_003046106.1 and WP_003046108.1

5. Fumarate reductase (FRD3), EC 1.3.99.1
   2-Demethylmenaquinol 8 + Fumarate -> 2-Demethylmenaquinone 8 + Succinate  (cytosol)
   Genes: WP_003046102.1 and WP_003046104.1 and WP_003046106.1 and WP_003046108.1

6. Fumarase (FUM), EC 4.2.1.2
   Fumarate + H2O <-> L-Malate  (cytosol)
   Genes: WP_003047873.1

7. Malate dehydrogenase (MDH), EC 1.1.1.37
   L-Malate + Nicotinamide adenine dinucleotide <-> H+ + Nicotinamide adenine dinucleotide - reduced + Oxaloacetate  (cytosol)
   Genes: WP_003044995.1 or WP_003045456.1

8. Citrate synthase (CS), EC 2.3.3.3
   Acetyl-CoA + H2O + Oxaloacetate -> Citrate + Coenzyme A + H+  (cytosol)
   Genes: WP_003049559.1

9. Aconitase (ACONT), EC 4.2.1.3
   Citrate <-> Isocitrate  (cytosol)
   Genes: WP_003046206.1 or (WP_003046929.1 and WP_003046933.1)

10. Aconitase (half-reaction B, Isocitrate hydro-lyase) (ACONTb), EC 4.2.1.3
   Cis-Aconitate + H2O <-> Isocitrate  (cytosol)
   Genes: WP_003046206.1

11. Aconitase (half-reaction A, Citrate hydro-lyase) (ACONTa), EC 4.2.1.3
   Citrate <-> Cis-Aconitate + H2O  (cytosol)
   Genes: WP_003046206.1

12. Succinate dehydrogenase (SUCD1), EC 1.3.5.1
   Flavin adenine dinucleotide reduced + Fumarate -> Flavin adenine dinucleotide oxidized + Succinate  (cytosol)
   Genes: WP_003046102.1 and WP_003046104.1 and WP_003046106.1 and WP_003046108.1

Genes: WP_003046206.1, WP_003046929.1, WP_003046933.1, WP_003047095.1, WP_060473971.1, WP_003047036.1, WP_003047092.1, WP_003047098.1, WP_003049559.1, WP_003046102.1, WP_003046104.1, WP_003046106.1, WP_003046108.1, WP_003047873.1, WP_003044995.1, WP_003045456.1, WP_003047932.1, WP_003047935.1